Histidine metabolism in Thauera aminoaromatica S2
Subsystem of EMBL GEMs Thauera aminoaromatica S2, a genome-scale metabolic model of Thauera aminoaromatica S2. It holds 11 reactions and 15 genes.
The model file names no subsystems; reactions are grouped by the subsystem or pathway that their identifiers have in BiGG, VMH, KEGG or MetaCyc, so a group may be only a fragment of its pathway.

reaction | equation | compartment | EC | gene rule | PMID
Allantoate amidinohydrolase  reversible | Allantoate + H2O <=> (-)-Ureidoglycolate + Urea | cytosol | 3.5.3.4 | WP_004304765.1 | -
Phosphoribosylpyrophosphate synthetase | ATP + Alpha-D-Ribose 5-phosphate <=> AMP + H+ + 5-Phospho-alpha-D-ribose 1-diphosphate | cytosol | 2.7.6.1 | WP_004308356.1 or WP_004310369.1 or WP_004324923.1 | -
ATP phosphoribosyltransferase | ATP + 5-Phospho-alpha-D-ribose 1-diphosphate => Diphosphate + 1-(5-Phosphoribosyl)-ATP | cytosol | 2.4.2.17 | WP_004307358.1 | -
Phosphoribosyl-ATP pyrophosphatase | H2O + 1-(5-Phosphoribosyl)-ATP => H+ + Diphosphate + 1-(5-Phosphoribosyl)-AMP | cytosol | 3.6.1.31 | WP_004307336.1 | -
Phosphoribosyl-AMP cyclohydrolase | H2O + 1-(5-Phosphoribosyl)-AMP => 1-(5-Phosphoribosyl)-5-[(5-phosphoribosylamino)methylideneamino]imidazole-4-carboxamide | cytosol | 3.5.4.19 | WP_004307338.1 | -
1-(5-phosphoribosyl)-5-[(5-phosphoribosylamino)methylideneamino)imidazole-4-carboxamide isomerase | 1-(5-Phosphoribosyl)-5-[(5-phosphoribosylamino)methylideneamino]imidazole-4-carboxamide <=> 5-[(5-phospho-1-deoxyribulos-1-ylamino)methylideneamino]-1-(5-phosphoribosyl)imidazole-4-carboxamide | cytosol | 5.3.1.16 | WP_004307342.1 | -
Imidazole-glycerol-3-phosphate synthase | L-Glutamine + 5-[(5-phospho-1-deoxyribulos-1-ylamino)methylideneamino]-1-(5-phosphoribosyl)imidazole-4-carboxamide => 5-Amino-1-(5-Phospho-D-ribosyl)imidazole-4-carboxamide + D-erythro-1-(Imidazol-4-yl)glycerol 3-phosphate + L-Glutamate + H+ | cytosol | 4.1.3.- | WP_004307340.1 and WP_004307344.1 | -
Imidazoleglycerol-phosphate dehydratase | D-erythro-1-(Imidazol-4-yl)glycerol 3-phosphate => H2O + 3-(Imidazol-4-yl)-2-oxopropyl phosphate | cytosol | 4.2.1.19 | WP_004307346.1 | -
Histidinol-phosphate transaminase | L-Glutamate + 3-(Imidazol-4-yl)-2-oxopropyl phosphate => 2-Oxoglutarate + L-Histidinol phosphate | cytosol | 2.6.1.9 | WP_004307348.1 | -
Histidinol-phosphatase | H2O + L-Histidinol phosphate => L-Histidinol + Phosphate | cytosol | 3.1.3.15 | WP_004299867.1 or WP_004322705.1 | -
Histidinol dehydrogenase | H2O + L-Histidinol + 2 NAD+ => 3 H+ + L-Histidine + 2 NADH | cytosol | 1.1.1.23 | WP_004307357.1 | -

Genes: WP_004304765.1, WP_004307358.1, WP_004307357.1, WP_004299867.1, WP_004322705.1, WP_004307348.1, WP_004307340.1, WP_004307344.1, WP_004307346.1, WP_004307338.1, WP_004307336.1, WP_004307342.1, WP_004308356.1, WP_004310369.1, WP_004324923.1